Clusters of the STRING functional association network
Organism: Cellulophaga baltica 18

Aspartyl protease, and Pseudouridine synthase, RluA-like, conserved site: lspA, AIZ42514.1, AIZ42515.1, lspA-2, AIZ42518.1
Mostly uncharacterized, incl. YjeF N-terminal domain, and FAD binding domain of DNA photolyase: AIZ40838.1, AIZ40839.1, AIZ40841.1, AIZ40842.1, AIZ40843.1, AIZ43665.1, AIZ43717.1, nnrD, AIZ42185.1, AIZ42400.1, AIZ42401.1, AIZ42402.1, AIZ42611.1, AIZ42612.1, AIZ42613.1, AIZ42614.1, AIZ42615.1, AIZ42616.1, AIZ42944.1, AIZ42945.1, AIZ42946.1
Mixed, incl. FAD binding domain of DNA photolyase, and Fatty acid desaturase: AIZ42400.1, AIZ42401.1, AIZ42402.1, AIZ42611.1, AIZ42612.1, AIZ42613.1, AIZ42614.1, AIZ42615.1, AIZ42616.1, AIZ42944.1, AIZ42945.1, AIZ42946.1
Mixed, incl. FAD binding domain of DNA photolyase, and Flavin reductase like domain: AIZ42611.1, AIZ42612.1, AIZ42613.1, AIZ42614.1, AIZ42615.1, AIZ42616.1
Mixed, incl. Fatty acid desaturase, and Peptidyl-glutamine methylation: AIZ42400.1, AIZ42401.1, AIZ42402.1, AIZ42944.1, AIZ42945.1, AIZ42946.1
Mixed, incl. Integrin, and YjeF N-terminal domain: AIZ40838.1, AIZ40839.1, AIZ40841.1, AIZ40842.1, AIZ40843.1, AIZ43665.1
Mostly uncharacterized, incl. Major royal jelly protein, and HAD superfamily: AIZ40228.1, AIZ40229.1, AIZ40230.1, AIZ40575.1, AIZ40890.1, AIZ40891.1, AIZ43669.1, AIZ41348.1, AIZ41899.1, AIZ41901.1, AIZ41902.1, AIZ41903.1, AIZ41904.1, AIZ41905.1, AIZ41906.1, AIZ41907.1, AIZ41908.1, AIZ43727.1, AIZ42012.1, AIZ42671.1, AIZ42899.1, AIZ42900.1, AIZ43802.1, AIZ43803.1, AIZ42902.1, AIZ43804.1, AIZ43805.1, AIZ42903.1, AIZ42981.1, AIZ42982.1, AIZ42983.1, AIZ42984.1, AIZ42985.1, AIZ42986.1, AIZ42987.1, AIZ42988.1, AIZ42989.1, AIZ42990.1, AIZ42991.1, AIZ42993.1, AIZ43299.1, AIZ43300.1
Mostly uncharacterized, incl. Major royal jelly protein, and HAD superfamily: AIZ40890.1, AIZ40891.1, AIZ43669.1, AIZ41348.1, AIZ41899.1, AIZ41901.1, AIZ41902.1, AIZ41903.1, AIZ41904.1, AIZ41905.1, AIZ41906.1, AIZ41907.1, AIZ41908.1, AIZ43727.1, AIZ42012.1, AIZ42899.1, AIZ42900.1, AIZ43802.1, AIZ43803.1, AIZ42902.1, AIZ43804.1, AIZ43805.1, AIZ42903.1, AIZ42981.1, AIZ42982.1, AIZ42983.1, AIZ42984.1, AIZ42985.1, AIZ42986.1, AIZ42987.1, AIZ42988.1, AIZ42989.1, AIZ42990.1, AIZ42991.1, AIZ42993.1
Mostly uncharacterized, incl. Major royal jelly protein, and Cupin 2, conserved barrel: AIZ40890.1, AIZ40891.1, AIZ43669.1, AIZ41348.1, AIZ42899.1, AIZ42900.1, AIZ43802.1, AIZ43803.1, AIZ42902.1, AIZ43804.1, AIZ43805.1, AIZ42903.1, AIZ42981.1, AIZ42982.1, AIZ42983.1, AIZ42984.1, AIZ42985.1, AIZ42986.1, AIZ42987.1, AIZ42988.1, AIZ42989.1, AIZ42990.1, AIZ42991.1, AIZ42993.1
Mixed, incl. AraC-like ligand binding domain, and tRNA wobble uridine modification: AIZ40890.1, AIZ40891.1, AIZ43669.1, AIZ42981.1, AIZ42982.1, AIZ42983.1, AIZ42984.1, AIZ42985.1, AIZ42986.1, AIZ42987.1, AIZ42988.1, AIZ42989.1, AIZ42990.1, AIZ42991.1
Mixed, incl. tRNA wobble uridine modification, and Response to osmotic stress: AIZ40890.1, AIZ40891.1, AIZ43669.1, AIZ42981.1, AIZ42982.1, AIZ42986.1
Mixed, incl. 2OG-Fe(II) oxygenase superfamily, and Quinone oxidoreductase/zeta-crystallin, conserved site: AIZ42987.1, AIZ42988.1, AIZ42989.1, AIZ42990.1, AIZ42991.1
Mixed, incl. Putative cyclase, and Luciferase-like domain: AIZ43802.1, AIZ43803.1, AIZ42902.1, AIZ43804.1, AIZ42903.1
Mixed, incl. L-2-Haloacid dehalogenase, and Cof family: AIZ41899.1, AIZ41901.1, AIZ41902.1, AIZ41903.1, AIZ41904.1, AIZ41905.1, AIZ41906.1, AIZ41907.1, AIZ41908.1, AIZ43727.1, AIZ42012.1
Mixed, incl. Thioredoxin, and Major royal jelly protein: AIZ41899.1, AIZ41901.1, AIZ41902.1, AIZ41903.1, AIZ41905.1
Mixed, incl. Methyltransferase type 11, and Endonuclease/Exonuclease/phosphatase family: AIZ40228.1, AIZ40229.1, AIZ40230.1, AIZ40575.1, AIZ42671.1
Mixed, incl. Nitrotoluene degradation, and Peptidase M3A/M3B: AIZ42711.1, AIZ43061.1, AIZ43062.1, AIZ43063.1, AIZ43820.1, AIZ43064.1, AIZ43821.1, AIZ43065.1, AIZ43066.1, AIZ43067.1, AIZ43068.1, AIZ43069.1, AIZ43822.1, AIZ43070.1
Mixed, incl. Peptidase M3A/M3B, and Outer membrane protein beta-barrel domain 3: AIZ43063.1, AIZ43820.1, AIZ43064.1, AIZ43821.1, AIZ43065.1
Mixed, incl. Nitrotoluene degradation, and 1-butanol metabolic process: AIZ42711.1, AIZ43066.1, AIZ43067.1, AIZ43068.1, AIZ43069.1, AIZ43822.1, AIZ43070.1
Nucleotide excision repair, and DNA helicase complex: gyrB, uvrC, ruvC, ruvB, ruvA, gyrA, AIZ42578.1, AIZ42696.1, AIZ42697.1, AIZ42827.1, AIZ42840.1, uvrB
Mixed, incl. Amino sugar and nucleotide sugar metabolism, and Periplasmic binding protein-like I: AIZ40133.1, AIZ40134.1, AIZ40135.1, AIZ40136.1, AIZ43609.1, AIZ40137.1, AIZ40138.1, AIZ40546.1, glmS, AIZ40884.1, AIZ40885.1, AIZ40886.1, AIZ41415.1, AIZ41440.1, cutC, AIZ41442.1, AIZ41443.1, menG, AIZ41797.1, AIZ41798.1, AIZ41799.1, AIZ41800.1, AIZ41801.1, AIZ41802.1, xylA, AIZ41804.1, AIZ41913.1, AIZ41914.1, AIZ41915.1, AIZ41916.1, AIZ41917.1, AIZ41918.1, AIZ41919.1, AIZ41956.1, AIZ41957.1, AIZ43734.1, AIZ42278.1, AIZ42403.1, AIZ42404.1, AIZ42405.1, AIZ42406.1, AIZ42407.1, AIZ42408.1, AIZ42410.1, AIZ43767.1, AIZ42411.1, AIZ42412.1, AIZ42413.1, AIZ42414.1, murQ, AIZ42492.1, AIZ42493.1, AIZ42494.1, AIZ42495.1, AIZ42496.1, AIZ42508.1, AIZ43176.1, AIZ43430.1
Mixed, incl. Amino sugar and nucleotide sugar metabolism, and Periplasmic binding protein-like I: AIZ40133.1, AIZ40134.1, AIZ40135.1, AIZ40136.1, AIZ43609.1, AIZ40137.1, AIZ40138.1, AIZ40546.1, glmS, AIZ41415.1, AIZ41797.1, AIZ41798.1, AIZ41799.1, AIZ41800.1, AIZ41801.1, AIZ41802.1, xylA, AIZ41804.1, AIZ41913.1, AIZ41914.1, AIZ41915.1, AIZ41916.1, AIZ41917.1, AIZ41918.1, AIZ41919.1, AIZ43734.1, AIZ42413.1, AIZ42492.1, AIZ42493.1, AIZ42494.1, AIZ42495.1, AIZ42496.1, AIZ43176.1
Mixed, incl. Fructose and mannose metabolism, and Carotenoid biosynthesis: AIZ40546.1, glmS, AIZ41797.1, AIZ41798.1, AIZ41799.1, AIZ41800.1, AIZ41801.1, AIZ41802.1, xylA, AIZ41804.1, AIZ41913.1, AIZ41914.1, AIZ41915.1, AIZ41916.1, AIZ41917.1, AIZ41918.1, AIZ41919.1, AIZ43734.1, AIZ42413.1, AIZ42492.1, AIZ42493.1, AIZ42494.1, AIZ42495.1, AIZ42496.1, AIZ43176.1
Mixed, incl. Carotenoid biosynthesis, and Pentose and glucuronate interconversions: AIZ41797.1, AIZ41798.1, AIZ41799.1, AIZ41800.1, AIZ41801.1, AIZ41802.1, xylA, AIZ41804.1, AIZ42492.1, AIZ42493.1, AIZ42494.1, AIZ42495.1, AIZ42496.1
Mixed, incl. Carotenoid biosynthesis, and MerR-type HTH domain: AIZ41797.1, AIZ41798.1, AIZ41799.1, AIZ41800.1, AIZ41801.1, AIZ41802.1, xylA, AIZ41804.1
DNA excision, and DExx box DNA helicase domain superfamily: uvrC, AIZ42578.1, AIZ42696.1, AIZ42697.1, AIZ42827.1, AIZ42840.1, uvrB
Mixed, incl. DNA photolyase activity, and START-like domain superfamily: AIZ42492.1, AIZ42493.1, AIZ42494.1, AIZ42495.1, AIZ42496.1
Mixed, incl. Mannitol dehydrogenase, and pfkB family carbohydrate kinase: AIZ40546.1, glmS, AIZ41913.1, AIZ41914.1, AIZ41915.1, AIZ41916.1, AIZ41917.1, AIZ41918.1, AIZ41919.1, AIZ43734.1, AIZ42413.1, AIZ43176.1
Mixed, incl. Mannitol dehydrogenase, and pfkB family carbohydrate kinase: AIZ40546.1, glmS, AIZ41917.1, AIZ41918.1, AIZ41919.1, AIZ43734.1, AIZ42413.1
Galactose metabolic process, and AraR-like, winged helix DNA-binding domain: AIZ40133.1, AIZ40134.1, AIZ40135.1, AIZ40136.1, AIZ41415.1
Mostly uncharacterized, incl. Glycoside hydrolase, family 3, active site, and Amino sugar metabolic process: AIZ40884.1, AIZ40885.1, AIZ40886.1, AIZ41440.1, cutC, AIZ41442.1, AIZ41443.1, menG, AIZ42278.1, AIZ42403.1, AIZ42404.1, AIZ42405.1, AIZ42406.1, AIZ42407.1, AIZ42408.1, AIZ42410.1, AIZ43767.1, AIZ42411.1, AIZ42412.1, AIZ42414.1, murQ, AIZ43430.1
Mixed, incl. Glycoside hydrolase, family 3, active site, and Amino sugar metabolic process: menG, AIZ42278.1, AIZ42403.1, AIZ42404.1, AIZ42405.1, AIZ42406.1, AIZ42407.1, AIZ42408.1, AIZ42410.1, AIZ43767.1, AIZ42411.1, AIZ42412.1, AIZ42414.1, murQ, AIZ43430.1
Glycoside hydrolase, family 3, active site, and Peptidoglycan turnover: AIZ42278.1, AIZ42410.1, AIZ43767.1, murQ, AIZ43430.1
Mixed, incl. Iron import into cell, and Methyltransferase domain: menG, AIZ42405.1, AIZ42406.1, AIZ42407.1, AIZ42408.1
Mostly uncharacterized, incl. Lactone biosynthetic process, and Ribosomal protein S2, conserved site: AIZ41997.1, AIZ41998.1, AIZ42000.1, AIZ42001.1, AIZ42002.1, AIZ42003.1, AIZ42004.1, AIZ42006.1, AIZ42007.1, AIZ42008.1, AIZ42444.1, AIZ42445.1, AIZ42446.1, AIZ42447.1
Mixed, incl. TonB-dependent receptor-like, and Hydrolase activity, acting on glycosyl bonds: AIZ42000.1, AIZ42001.1, AIZ42002.1, AIZ42003.1, AIZ42004.1
Mixed, incl. Ribosomal protein S2, conserved site, and Amylase activity: AIZ42008.1, AIZ42444.1, AIZ42445.1, AIZ42446.1, AIZ42447.1
Mostly uncharacterized, incl. Alpha/Beta hydrolase fold, and Lambda repressor-like, DNA-binding domain superfamily: AIZ40357.1, AIZ40358.1, AIZ40359.1, AIZ40824.1, AIZ40825.1, AIZ41600.1, AIZ41601.1, AIZ42094.1, AIZ42095.1, AIZ42096.1, AIZ42097.1, AIZ42098.1, AIZ42160.1, AIZ42192.1, AIZ42363.1, AIZ42450.1, AIZ42451.1, AIZ42452.1, AIZ42453.1, AIZ42454.1, AIZ43771.1, AIZ43772.1, AIZ42455.1, AIZ42456.1, AIZ42457.1, AIZ42458.1, AIZ42550.1, AIZ42551.1, AIZ42886.1, AIZ42887.1, AIZ42888.1, AIZ42889.1, AIZ42891.1, AIZ42892.1, AIZ42895.1, AIZ42896.1, AIZ42897.1, AIZ42898.1, AIZ43333.1, AIZ43399.1, AIZ43400.1, AIZ43401.1, AIZ43402.1
Mostly uncharacterized, incl. Lambda repressor-like, DNA-binding domain superfamily, and Trehalase activity: AIZ40824.1, AIZ40825.1, AIZ41600.1, AIZ41601.1, AIZ42094.1, AIZ42095.1, AIZ42096.1, AIZ42097.1, AIZ42098.1, AIZ42160.1, AIZ42192.1, AIZ42363.1, AIZ42886.1, AIZ42887.1, AIZ42888.1, AIZ42889.1, AIZ42891.1, AIZ42892.1, AIZ42895.1, AIZ42896.1, AIZ42897.1, AIZ42898.1, AIZ43399.1, AIZ43400.1, AIZ43401.1, AIZ43402.1
Mostly uncharacterized, incl. Trehalase activity, and tRNA-hydroxylase MiaE: AIZ40824.1, AIZ40825.1, AIZ42160.1, AIZ42192.1, AIZ42363.1, AIZ42886.1, AIZ42887.1, AIZ42888.1, AIZ42889.1, AIZ42891.1, AIZ42892.1, AIZ42895.1, AIZ42896.1, AIZ42897.1, AIZ42898.1
